Pathway: Valine, leucine and isoleucine degradation - Sphingomonas paludis CJ99
KEGG pathway spaf00280
Organism: Sphingomonas paludis CJ99 (Prokaryotes > Bacteria > Alphaproteobacteria > Sphingomonadales)
Derived from the reference map by orthology, which does not show that the pathway is active here.
Only part of this genome's gene assignments is listed here.
Class: Metabolism > Amino acid metabolism

Reactions
  Enzyme N6-(dihydrolipoyl)lysine => Enzyme N6-(lipoyl)lysine. Enzyme N6-(dihydrolipoyl)lysine + NAD+ <=> Enzyme N6-(lipoyl)lysine + NADH + H+ (R07618, EC 1.8.1.4). Catalysed by dihydrolipoyl dehydrogenase: lpdA (ACPVPU_08580), lpdA (ACPVPU_13740).
  (R)-Methylmalonyl-CoA <=> Succinyl-CoA (R00833, EC 5.4.99.2). Catalysed by methylmalonyl-CoA mutase: scpA (ACPVPU_07905).
  (S)-3-Hydroxyisobutyrate <=> (S)-Methylmalonate semialdehyde. (S)-3-Hydroxyisobutyrate + NAD+ <=> (S)-Methylmalonate semialdehyde + NADH + H+ (R05066, EC 1.1.1.31). Catalysed by 3-hydroxyisobutyrate dehydrogenase: mmsB (ACPVPU_10785).
